Pathway: Starch and sucrose metabolism - Actinobacillus indolicus
KEGG pathway aio00500
Organism: Actinobacillus indolicus (Prokaryotes > Bacteria > other Gammaproteobacteria > Actinobacillus)
Genes are placed on KEGG's reference pathway by orthology. The organism may not use every step.
Class: Metabolism > Carbohydrate metabolism

Glycogen biosynthesis, glucose-1P => glycogen/starch (module M00854, complete in this genome):
1) D-Glucose 1-phosphate => UDP-glucose. UTP + D-Glucose 1-phosphate <=> Diphosphate + UDP-glucose (R00289, EC 2.7.7.9). Catalysed by UTP--glucose-1-phosphate uridylyltransferase: galU (EXH44_00255).
2) UDP-glucose => Amylose. Reaction R00292. No gene is listed for this step.
3) From the substrate of step 1: D-Glucose 1-phosphate => ADP-glucose. ATP + D-Glucose 1-phosphate <=> Diphosphate + ADP-glucose (R00948, EC 2.7.7.27). Catalysed by glucose-1-phosphate adenylyltransferase: glgC (EXH44_10740).
4) ADP-glucose => Amylose. ADP-glucose + Amylose <=> ADP + Amylose (R02421, EC 2.4.1.21). Catalysed by starch synthase: glgA (EXH44_10735).
5) Amylose <=> Starch (R02110, EC 2.4.1.18). Catalysed by 1,4-alpha-glucan branching enzyme: glgB (EXH44_10750).

Further reactions:
* Starch => D-Glucose 1-phosphate. Starch + Orthophosphate <=> Amylose + D-Glucose 1-phosphate (R02111, EC 2.4.1.1). Catalysed by glycogen phosphorylase: EXH44_08235, EXH44_09950; 4-alpha-glucanotransferase: malQ (EXH44_02950); glycogen debranching enzyme: glgX (EXH44_10745).
* D-Glucose 6-phosphate <=> D-Fructose 6-phosphate (R00771, EC 5.3.1.9). Catalysed by glucose-6-phosphate isomerase: EXH44_07820.
* alpha,alpha'-Trehalose 6-phosphate => D-Glucose + D-Glucose 6-phosphate. H2O + alpha,alpha'-Trehalose 6-phosphate <=> D-Glucose + D-Glucose 6-phosphate (R00837, EC 3.2.1.93). Catalysed by trehalose-6-phosphate hydrolase: treC (EXH44_02905).
* alpha,alpha-Trehalose => alpha,alpha'-Trehalose 6-phosphate. alpha,alpha-Trehalose + Protein N(pi)-phospho-L-histidine <=> alpha,alpha'-Trehalose 6-phosphate + Protein histidine (R02780, EC 2.7.1.201). Catalysed by sugar PTS system EIIA component: EXH44_03880; trehalose PTS system EIIBC or EIIBCA component: treB (EXH44_02910).
* Starch <=> Dextrin + Maltose (R02112, EC 3.2.1.1). Catalysed by alpha-amylase: EXH44_02985.
* Maltose => Maltose 6'-phosphate. Protein N(pi)-phospho-L-histidine + Maltose <=> Protein histidine + Maltose 6'-phosphate (R04111, EC 2.7.1.208). Catalysed by sugar PTS system EIIA component: EXH44_03880.
* Maltose => D-Glucose + Amylose. Amylose + n D-Glucose <=> n Maltose (R05196, EC 2.4.1.25). Catalysed by 4-alpha-glucanotransferase: malQ.
* Maltodextrin => Maltose. Maltodextrin + H2O <=> Maltose (R11262, EC 3.2.1.1). Catalysed by alpha-amylase: EXH44_02985.
* Sucrose => D-Glucose + D-Fructose. Sucrose + H2O <=> D-Fructose + D-Glucose (R00801, EC 3.2.1.26). Catalysed by beta-fructofuranosidase: EXH44_07255.
* D-Fructose => D-Fructose 6-phosphate. ATP + D-Fructose <=> ADP + D-Fructose 6-phosphate (R00760, EC 2.7.1.4). Catalysed by fructokinase: EXH44_07250.
* Sucrose => Sucrose 6-phosphate. Sucrose + Protein N(pi)-phospho-L-histidine <=> Sucrose 6-phosphate + Protein histidine (R00811, EC 2.7.1.211). Catalysed by sucrose PTS system EIIBCA or EIIBC component: EXH44_08185.
* Sucrose 6-phosphate => D-Fructose + D-Glucose 6-phosphate. Sucrose 6-phosphate + H2O <=> D-Fructose + D-Glucose 6-phosphate (R03921, EC 3.2.1.26). Catalysed by beta-fructofuranosidase: EXH44_07255.

Modules complete in this genome:
* Glycogen biosynthesis, glucose-1P => glycogen/starch (M00854)
